Peptide ligand-binding receptors

Organism: Canis familiaris
Source: Reactome R-CFA-375276

Inferred computationally, by protein orthology, from the curated human pathway; names of forms and residue numbers follow that pathway's proteins.

Parent pathway: Class A/1 (Rhodopsin-like receptors)
Contains the pathways:
- Formyl peptide receptors bind formyl peptides and many other ligands
- Orexin and neuropeptides FF and QRFP bind to their respective receptors
- Relaxin receptors
- Chemokine receptors bind chemokines
- Tachykinin receptors bind tachykinins
- Vasopressin-like receptors

References, PMID: 17604107, 17293890, 10977869, 16918325, 12895595, 12432945, 16612131, 14576899, 15734727, 14507421, 16847439

Steps, following the curated links (steps without a link are placed after those that make their inputs):

Reaction 1: ECE1 cleaves EDN1(53-90)
EDN1(53-90) -> EDN1
Takes place in: extracellular region
Enzyme or catalyst: ECE1 [plasma membrane], metalloendopeptidase activity (EC 3.4.24.-)
References, PMID: 8062389, 10462527, 9396733, 26956245, 12056551
Followed by: step 6, step 5

Reaction 2: ARBs bind AGTR1
ARBs [extracellular region] + AGTR1 [plasma membrane] -> ARBs:AGTR1 [plasma membrane]
Where:
  ARBs = any of candesartan, eprosartan, irbesartan, losartan, olmesartan, telmisartan, valsartan, forasartan
  candesartan = candesartan [Guide to Pharmacology:587]
  eprosartan = eprosartan [Guide to Pharmacology:588]
  irbesartan = irbesartan [Guide to Pharmacology:589]
  losartan = losartan [Guide to Pharmacology:590]
  olmesartan = olmesartan [Guide to Pharmacology:591]
  telmisartan = telmisartan [Guide to Pharmacology:592]
  valsartan = valsartan [Guide to Pharmacology:3937]
  forasartan = forasartan [Guide to Pharmacology:6896]
  ARBs:AGTR1 = complex of ARBs, AGTR1
References, PMID: 14749145, 9156352, 9322828, 10451039, 19922995, 11021956, 7717281, 23946449, 11759645, 24124375, 21421652, 11967728, 11683476, 8913546, 10854085, 11800061

Reaction 3: AGT(25-32) binds to AGTR1
AGT(25-32) [extracellular region] + AGTR1 [plasma membrane] -> AGTR1:AGT(25-32) [plasma membrane]
Negative regulators: ARBs:AGTR1 [plasma membrane]
Where:
  AGTR1:AGT(25-32) = complex of AGT(25-32), AGTR1
References, PMID: 1567413
Follows, from another pathway: Angiotensin-converting Enzyme Hydrolyzes Angiotensin I to Yield Angiotensin II (in Metabolism of Angiotensinogen to Angiotensins); Secreted Angiotensin-converting Enzyme Hydrolyzes Angiotensin I to Yield Angiotensin II (in Metabolism of Angiotensinogen to Angiotensins)
Leads on, in another pathway, to: Liganded Gq-activating GPCRs bind inactive heterotrimeric Gq (in G alpha (q) signalling events); Liganded Gi-activating GPCRs bind inactive heterotrimeric G-protein Gi (in G alpha (i) signalling events)

Reaction 4: XK:KEL:Zn2+ cleaves EDN3
EDN3(97-238) -> EDN3(97-117) + EDN3(118-238)
Takes place in: extracellular region
Enzyme or catalyst: XK:KEL:Zn2+ [plasma membrane], metalloendopeptidase activity (EC 3.4.24.-)
Where:
  XK:KEL:Zn2+ = complex of XK, Zn2+, KEL
References, PMID: 9593744, 10438732
Followed by: step 6, step 5

Reaction 5: EDNRA binds EDNs
EDNs [extracellular region] + EDNRA [plasma membrane] -> EDNRA:EDNs [plasma membrane]
Where:
  EDNs = any of EDN1, EDN2, EDN3(97-117)
  EDNRA:EDNs = complex of EDNs, EDNRA
References, PMID: 2649896, 8440682, 1719979

Reaction 6: EDNRA,EDNRB bind EDNs
EDNRA,EDNRB [plasma membrane] + EDNs [extracellular region] -> EDNRA,EDNRB:EDNs [plasma membrane]
Where:
  EDNRA,EDNRB = any of EDNRA, EDNRB
  EDNRA,EDNRB:EDNs = complex of EDNRA,EDNRB, EDNs
References, PMID: 1710450, 2649896, 8440682, 1719979

Reaction 7: Neurotensin receptors can bind neurotensins
NTSR1,NTSR2 [plasma membrane] + NTS(151-163) [extracellular region] -> NTSR1,NTSR2:NTS(151-163) [plasma membrane]
Where:
  NTSR1,NTSR2 = any of NTSR1, NTSR2
  NTSR1,NTSR2:NTS(151-163) = complex of NTSR1,NTSR2, NTS(151-163)
References, PMID: 9851594, 9530155, 8381365

Reaction 8: Prokineticin receptors bind prokineticin
PROK1,PROK2 [extracellular region] + PROKR1 [plasma membrane] -> PROKR1,PROKR2:PROK1,PROK2 [plasma membrane]
Where:
  PROK1,PROK2 = any of PROK1, PROK2
  PROKR1,PROKR2:PROK1,PROK2 = complex of PROK1,PROK2, PROKR1
References, PMID: 12054613, 11259612, 12427552
Leads on, in another pathway, to: Liganded Gq-activating GPCRs bind inactive heterotrimeric Gq (in G alpha (q) signalling events)

Reaction 9: EDNRA, EDNRB bind EDNR antagonists
EDNRA,EDNRB [plasma membrane] + non-selective ERAs [extracellular region] -> EDNRA,EDNRB:non-selective ERAs [plasma membrane]
Where:
  non-selective ERAs = any of macitentan, bosentan
  macitentan = macitentan [Guide to Pharmacology:7352]
  bosentan = bosentan [Guide to Pharmacology:3494]
  EDNRA,EDNRB:non-selective ERAs = complex of EDNRA,EDNRB, non-selective ERAs
References, PMID: 33314936, 8823230, 24906252, 8035319

Reaction 10: ECE2 cleaves EDN1(53-90)
EDN1(53-90) -> EDN1
Takes place in: transport vesicle
Enzyme or catalyst: ECE2 [transport vesicle membrane], metalloendopeptidase activity (EC 3.4.24.-)
References, PMID: 10811845, 10222335, 11718899, 7797512, 26956245, 12560336

Reaction 11: AGT(25-32) binds to AGTR2
AGTR2 [plasma membrane] + AGT(25-32) [extracellular region] -> AGTR2:AGT(25-32) [plasma membrane]
Where:
  AGTR2:AGT(25-32) = complex of AGT(25-32), AGTR2
References, PMID: 8185599
Follows, from another pathway: Angiotensin-converting Enzyme Hydrolyzes Angiotensin I to Yield Angiotensin II (in Metabolism of Angiotensinogen to Angiotensins); Secreted Angiotensin-converting Enzyme Hydrolyzes Angiotensin I to Yield Angiotensin II (in Metabolism of Angiotensinogen to Angiotensins)
Leads on, in another pathway, to: Liganded Gq-activating GPCRs bind inactive heterotrimeric Gq (in G alpha (q) signalling events); Liganded Gi-activating GPCRs bind inactive heterotrimeric G-protein Gi (in G alpha (i) signalling events)

Reaction 12: Galanin receptors can bind galanin
GAL [extracellular region] + GALR1-3 [plasma membrane] -> GALR1-3:GAL [plasma membrane]
Where:
  GALR1-3 = any of GALR1, GALR2, GALR3
  GALR1-3:GAL = complex of GAL, GALR1-3
References, PMID: 9685625, 9722565, 9832121, 7524088, 1710578, 1722333

Reaction 13: Somatostatin receptors bind somatostatin and cortistatin
Somatostatin receptors [plasma membrane] + SST(103-116) [extracellular region] -> Somatostatin receptor:somatostatin [plasma membrane]
Where:
  Somatostatin receptors = any of SSTR1, SSTR2, SSTR3, SSTR5
  Somatostatin receptor:somatostatin = complex of Somatostatin receptors, SST(103-116)
References, PMID: 1337145, 7792934, 1346068, 6126875, 8373420
Leads on, in another pathway, to: Liganded Gi-activating GPCRs bind inactive heterotrimeric G-protein Gi (in G alpha (i) signalling events)

Reaction 14: Melanocortin receptors bind melanocortins
POMC(138-150) [extracellular region] + Melanocortin receptors [plasma membrane] -> MSH:Melanocortin receptors [plasma membrane]
Where:
  Melanocortin receptors = any of MC3R(1-323), MC4R, MC5R
  MSH:Melanocortin receptors = complex of POMC(138-150), Melanocortin receptors
References, PMID: 6274691, 1325670

Reaction 15: Thyrotropin-releasing hormone receptor binds thyrotropin
TRHR [plasma membrane] + TRH(227-229) [extracellular region] -> TRH:TRHR [plasma membrane]
Where:
  TRH:TRHR = complex of TRHR, TRH(227-229)
References, PMID: 8395824
Leads on, in another pathway, to: Liganded Gq-activating GPCRs bind inactive heterotrimeric Gq (in G alpha (q) signalling events)

Reaction 16: Urotensin-2 receptor binds urotensin-2 and 2B
UTS2,UTS2B [extracellular region] + UTS2R [plasma membrane] -> UTSR:UTS2,UTS2B [plasma membrane]
Where:
  UTS2,UTS2B = any of A0A8I3Q141, UTS2B
  UTSR:UTS2,UTS2B = complex of UTS2,UTS2B, UTS2R
References, PMID: 14550283, 10499587
Leads on, in another pathway, to: Liganded Gq-activating GPCRs bind inactive heterotrimeric Gq (in G alpha (q) signalling events)

Reaction 17: Proteinase-activated receptors can bind thrombin
Proteinase-activated receptors [plasma membrane] + activated thrombin (factor IIa) [extracellular region] -> Thrombin:Proteinase-activated receptors [plasma membrane]
Where:
  Proteinase-activated receptors = any of F2R(27-425), F2RL2(22-374), F2RL3(18-385), F2RL1(37-397)
  activated thrombin (factor IIa) = complex of 6 Ca2+, F2(364-622), F2(315-363)
  Thrombin:Proteinase-activated receptors = complex of Proteinase-activated receptors, activated thrombin (factor IIa)
References, PMID: 8615752, 10079109, 873923

Reaction 18: Bombesin-like receptors bind bombesin homologues
Bombesin-like peptide [extracellular region] + Bombesin-like receptor [plasma membrane] -> Bombesin-like receptor:bombesin-like peptide [plasma membrane]
Where:
  Bombesin-like peptide = any of GRP(24-50), NMB(47-56)
  Bombesin-like receptor = any of GRPR, NMBR, BRS3
  Bombesin-like receptor:bombesin-like peptide = complex of Bombesin-like peptide, Bombesin-like receptor
References, PMID: 2458345, 3003116, 8383682, 1655761
Leads on, in another pathway, to: Liganded Gq-activating GPCRs bind inactive heterotrimeric Gq (in G alpha (q) signalling events)

Reaction 19: DARC is a non-specific receptor for many chemokines
Homologues of IL8 [extracellular region] + ACKR1 [plasma membrane] -> DARC:IL8 [plasma membrane]
Where:
  Homologues of IL8 = any of CXCL8
  DARC:IL8 = complex of Homologues of IL8, ACKR1
References, PMID: 8248172, 49254, 12956774

Reaction 20: Neurolysin degrades neurotensin
NTS(151-163) -> NTS(161-163) + NTS(151-160)
Takes place in: extracellular region
Enzyme or catalyst: NLN, metalloendopeptidase activity (EC 3.4.24.-)
References, PMID: 27496565, 24164478, 21458920, 12372844, 9208137, 24386939, 3525564, 7592986

Reaction 21: Neuropeptide Y receptors can bind neuropeptide Y-related peptides
NPY receptor ligands [extracellular region] + Neuropeptide Y receptors [plasma membrane] -> Neuropeptide Y receptors:NPY receptor ligands [plasma membrane]
Where:
  NPY receptor ligands = any of NPY, PPY(30-65), PYY(29-64)
  Neuropeptide Y receptors = any of NPY1R, NPY4R, NPY5R
  Neuropeptide Y receptors:NPY receptor ligands = complex of NPY receptor ligands, Neuropeptide Y receptors
References, PMID: 7592910, 1317848, 10461880, 7592911, 6589611, 6373251, 3202875

Reaction 22: NMUR2 binds neuromedin-S
NMUR2 [plasma membrane] + NMS [extracellular region] -> NMUR2:NMS [plasma membrane]
Where:
  NMUR2:NMS = complex of NMUR2, NMS
References, PMID: 10899166
Leads on, in another pathway, to: Liganded Gq-activating GPCRs bind inactive heterotrimeric Gq (in G alpha (q) signalling events); Liganded Gi-activating GPCRs bind inactive heterotrimeric G-protein Gi (in G alpha (i) signalling events)

Reaction 23: Bradykinin receptors B1 and B2 bind to bradykinin
KNG1(381-389) [extracellular region] + BDKRB1,BDKRB2 [plasma membrane] -> Bradykinin receptor:Bradykinin [plasma membrane]
Where:
  BDKRB1,BDKRB2 = any of BDKRB1, BDKRB2
  Bradykinin receptor:Bradykinin = complex of KNG1(381-389), BDKRB1,BDKRB2
References, PMID: 8063797, 1314587, 18127230, 3366244
Leads on, in another pathway, to: Liganded Gq-activating GPCRs bind inactive heterotrimeric Gq (in G alpha (q) signalling events); Liganded Gi-activating GPCRs bind inactive heterotrimeric G-protein Gi (in G alpha (i) signalling events)

Reaction 24: C5AR2 binds anaphylatoxins and thier desArginated derivatives
C5AR2 ligands [extracellular region] + C5AR2 [plasma membrane] -> C5AR2:C5AR2 ligands [plasma membrane]
Where:
  C5AR2 ligands = any of C5(678-751), C3(672-748)
  C5AR2:C5AR2 ligands = complex of C5AR2 ligands, C5AR2
References, PMID: 17068344, 12540846, 19641221, 11773063

Reaction 25: C3a receptor binds anaphylatoxin C3a
C3AR1 [plasma membrane] + C3(672-748) [extracellular region] -> C3AR1:C3a [plasma membrane]
Where:
  C3AR1:C3a = complex of C3AR1, C3(672-748)
References, PMID: 8702752, 19601884, 19477527
Follows, from another pathway: Cleavage of C3 by C3 convertases (in Activation of C3 and C5)
Leads on, in another pathway, to: Liganded Gi-activating GPCRs bind inactive heterotrimeric G-protein Gi (in G alpha (i) signalling events)

Reaction 26: GPCR neuropeptide receptor binds neuropeptides B and W
NPBWR1 [plasma membrane] + Neuropeptides B/W [extracellular region] -> Neuropeptides B/W receptor:neuropeptides B/W [plasma membrane]
Where:
  Neuropeptides B/W = any of NPB(25-48), NPW(33-55), NPW(33-62)
  Neuropeptides B/W receptor:neuropeptides B/W = complex of NPBWR1, Neuropeptides B/W
References, PMID: 12719537, 7590751
Leads on, in another pathway, to: Liganded Gi-activating GPCRs bind inactive heterotrimeric G-protein Gi (in G alpha (i) signalling events)

Reaction 27: Prolactin-releasing hormone receptor binds PRH
PRLH(34-53) [extracellular region] + PRLHR [plasma membrane] -> PRLHR:PRLH peptides [plasma membrane]
Where:
  PRLHR:PRLH peptides = complex of PRLH(34-53), PRLHR
References, PMID: 9607765, 10498338, 11030716, 8666380

Reaction 28: Opioid receptors bind opioid peptides
Opioid receptors [plasma membrane] + Opioid ligands [extracellular region] -> Opioid receptor:opioid ligand [plasma membrane]
Where:
  Opioid receptors = any of OPRD1, OPRM1, OPRK1
  Opioid ligands = any of POMC(237-267), PDYN(207-238), PENK(230-234)
  Opioid receptor:opioid ligand = complex of Opioid ligands, Opioid receptors
References, PMID: 6274691, 7624359, 9422738, 8201839, 7057924, 6281660, 7905839, 195688, 6128656
Leads on, in another pathway, to: Liganded Gi-activating GPCRs bind inactive heterotrimeric G-protein Gi (in G alpha (i) signalling events)

Reaction 29: Neuropeptide S receptor binds neuropeptide S
NPS [extracellular region] + NPSR1 [plasma membrane] -> NPSR1:NPS [plasma membrane]
Where:
  NPSR1:NPS = complex of NPS, NPSR1
References, PMID: 15941840, 15312648, 15947423, 14757815, 17613937
Leads on, in another pathway, to: Liganded Gq-activating GPCRs bind inactive heterotrimeric Gq (in G alpha (q) signalling events)

Reaction 30: C5a receptor binds C5a anaphylatoxin
C5AR1 [plasma membrane] + C5(678-751) [extracellular region] -> C5AR1:C5a [plasma membrane]
Where:
  C5AR1:C5a = complex of C5AR1, C5(678-751)
References, PMID: 1847994, 690134
Follows, from another pathway: Activation of C5 (in Activation of C3 and C5)
Leads on, in another pathway, to: Liganded Gi-activating GPCRs bind inactive heterotrimeric G-protein Gi (in G alpha (i) signalling events)

Reaction 31: EDNRA binds selective ERAs
EDNRA [plasma membrane] + selective ERAs [extracellular region] -> EDNRA:selective ERAs [plasma membrane]
Where:
  selective ERAs = any of ambrisentan, sitaxsentan
  ambrisentan = ambrisentan [Guide to Pharmacology:3951]
  sitaxsentan = sitaxsentan [Guide to Pharmacology:3950]
  EDNRA:selective ERAs = complex of EDNRA, selective ERAs
References, PMID: 33314936, 32985601, 9171878, 15139756

Reaction 32: GPR37L binds prosaposin
PSAP(326-340) [extracellular region] + GPR37L1 [plasma membrane] -> GPR37L1:Prosaposin fragments [plasma membrane]
Where:
  GPR37L1:Prosaposin fragments = complex of PSAP(326-340), GPR37L1
References, PMID: 23690594
Leads on, in another pathway, to: Liganded Gi-activating GPCRs bind inactive heterotrimeric G-protein Gi (in G alpha (i) signalling events)

Reaction 33: ACTH binds MC2R
POMC(138-176) [extracellular region] + MC2R [plasma membrane] -> POMC(138-176):MC2R [plasma membrane]
Where:
  POMC(138-176):MC2R = complex of POMC(138-176), MC2R
References, PMID: 8463333, 14463577, 1325670

Reaction 34: Melanin-concentrating hormone receptors bind MCH
PMCH(147-165) [extracellular region] + MCHR1,MCHR2 [plasma membrane] -> MCHR1,MCHR2:PMCH(147-165) [plasma membrane]
Where:
  MCHR1,MCHR2 = any of MCHR1, MCHR2
  MCHR1,MCHR2:PMCH(147-165) = complex of PMCH(147-165), MCHR1,MCHR2
References, PMID: 10421368, 10421367, 11562423, 12036292
Leads on, in another pathway, to: Liganded Gi-activating GPCRs bind inactive heterotrimeric G-protein Gi (in G alpha (i) signalling events)

Reaction 35: GPR37 binds prosaptide
GPR37 [plasma membrane] + PSAP(326-340) [extracellular region] -> GPR37:PSAP fragments [plasma membrane]
Where:
  GPR37:PSAP fragments = complex of GPR37, PSAP(326-340)
References, PMID: 23690594
Leads on, in another pathway, to: Liganded Gi-activating GPCRs bind inactive heterotrimeric G-protein Gi (in G alpha (i) signalling events)

Reaction 36: G protein-coupled estrogen receptor 1 binds estrogen non-classically
GPER1 [plasma membrane] + ESTG [extracellular region] -> GPER1:ESTG [plasma membrane]
Where:
  ESTG = estrogen
  GPER1:ESTG = complex of GPER1, ESTG
References, PMID: 15539556, 9070864
Leads on, in another pathway, to: Liganded Gi-activating GPCRs bind inactive heterotrimeric G-protein Gi (in G alpha (i) signalling events)

Reaction 37: The Kiss receptor GPR54 binds kisspeptin
KISS1R [plasma membrane] + KISS1(68-121) [extracellular region] -> KISS1R:KISS1(68-121) [plasma membrane]
Where:
  KISS1R:KISS1(68-121) = complex of KISS1R, KISS1(68-121)
References, PMID: 11385580, 14573733, 10100623, 11457843

Reaction 38: MLNR (GPR38) is a receptor for motilin
MLNR [plasma membrane] + MLN(26-47) [extracellular region] -> MLNR:MLN(24-47) [plasma membrane]
Where:
  MLNR:MLN(24-47) = complex of MLNR, MLN(26-47)
References, PMID: 10381885, 9441746
Leads on, in another pathway, to: Liganded Gq-activating GPCRs bind inactive heterotrimeric Gq (in G alpha (q) signalling events)

Reaction 39: Neuromedin-U receptors bind neuromedins U, S
NMU [extracellular region] + NMUR1,NMUR2 [plasma membrane] -> NMUR1,NMUR2:NMU [plasma membrane]
Where:
  NMUR1,NMUR2 = any of NMUR1, NMUR2
  NMUR1,NMUR2:NMU = complex of NMU, NMUR1,NMUR2
References, PMID: 10899166
Leads on, in another pathway, to: Liganded Gq-activating GPCRs bind inactive heterotrimeric Gq (in G alpha (q) signalling events); Liganded Gi-activating GPCRs bind inactive heterotrimeric G-protein Gi (in G alpha (i) signalling events)

Genes (sub-pathways included) (140): 2182, 2213, A0A8I3NGZ9, A0A8I3Q141, A0A8I3SA57, ACKR1, ACKR4, AGT, AGTR1, AGTR2, ANXA1, APP, AVP, AVPR1A, AVPR1B, AVPR2, BDKRB1, BDKRB2, BRS3, C3, C3AR1, C5, C5AR1, C5AR2, CCL19, CCL23, CCL25, CCL28, CCR10, CCR7, CCR9, CCRL2, CX3CL1, CX3CR1, CXCL10, CXCL11, CXCL13, CXCL16, CXCL8, CXCR2, CXCR3, CXCR5, CXCR6, ECE1, ECE2, EDN1, EDN2, EDN3, EDNRA, EDNRB, F2, F2R, F2RL1, F2RL2, F2RL3, FPR, GAL, GALR1, GALR2, GALR3, GPER1, GPR37, GPR37L1, GRP, GRPR, HCRT, HCRTR1, HCRTR2, INSL3, KEL, KISS1R, KNG1, Kiss1, LOC106557449, MC2R, MC3R, MC4R, MC5R, MCHR1, MCHR2, MLN, MLNR, NLN, NMB, NMBR, NMS, NMU, NMUR1, NMUR2, NPB, NPBWR1, NPS, NPSR1, NPY, NPY1R, NPY4R, NPY5R, NTS, NTSR1, NTSR2, OPRD1, OPRK1, OPRM1, OXT, OXTR, PDYN, PENK, PMCH, POMC, PPBP, PPY, PRLH, PRLHR, PROK1, PROK2, PROKR1, PSAP, PYY, QRFP, QRFPR, RLN2, RLN3, RXFP1, RXFP2, RXFP3, SST, SSTR1, SSTR2, SSTR3, SSTR5, TAC1, TAC3, TACR1, TACR2, TACR3, TRH, TRHR, UTS2B, UTS2R, XK